USP37: predicted functional interactions
Reactome functional interaction network. Organism: Homo sapiens.

- USP37 has a predicted functional interaction (classifier score) with ANAPC1 (0.95), ANAPC13 (0.89), ANAPC16 (0.89), ANAPC4 (0.89), ANAPC5 (0.89), ANAPC7 (0.89), BIRC6 (0.93), CDC23 (0.90), CDC26 (0.89), GNL3L (0.88), KIF2A (0.88), SMC1A (0.91), SMC3 (0.91), STAG1 (0.95), STAG2 (0.92), USP11 (0.93), USP26 (0.89), USP34 (0.91), USP42 (0.88), WAPL (0.88).